A KEGG organism pathway
Organism: Dryobates pubescens (Downy woodpecker) (Eukaryotes > Animals > Birds > other Telluraves)
The steps and any description are KEGG's general ones. This genome's genes are matched to them by orthology.

Reaction sequence 1
1) GTP => Formamidopyrimidine nucleoside triphosphate. GTP + H2O <=> Formamidopyrimidine nucleoside triphosphate (R00428, EC 3.5.4.16). Catalysed by GTP cyclohydrolase IA: GCH1 (104307257).
2) Formamidopyrimidine nucleoside triphosphate => 2,5-Diaminopyrimidine nucleoside triphosphate. Formamidopyrimidine nucleoside triphosphate + H2O <=> 2,5-Diaminopyrimidine nucleoside triphosphate + Formate (R05046, EC 3.5.4.16). Catalysed by GTP cyclohydrolase IA: GCH1.
3) 2,5-Diaminopyrimidine nucleoside triphosphate <=> 2,5-Diamino-6-(5'-triphosphoryl-3',4'-trihydroxy-2'-oxopentyl)-amino-4-oxopyrimidine (R05048, EC 3.5.4.16). Catalysed by GTP cyclohydrolase IA: GCH1.
4) 2,5-Diamino-6-(5'-triphosphoryl-3',4'-trihydroxy-2'-oxopentyl)-amino-4-oxopyrimidine => 7,8-Dihydroneopterin 3'-triphosphate. 7,8-Dihydroneopterin 3'-triphosphate + H2O <=> 2,5-Diamino-6-(5'-triphosphoryl-3',4'-trihydroxy-2'-oxopentyl)-amino-4-oxopyrimidine (R04639, EC 3.5.4.16). Catalysed by GTP cyclohydrolase IA: GCH1.
5) 7,8-Dihydroneopterin 3'-triphosphate => 6-Pyruvoyltetrahydropterin. 7,8-Dihydroneopterin 3'-triphosphate <=> 6-Pyruvoyltetrahydropterin + Triphosphate (R04286, EC 4.2.3.12). Catalysed by 6-pyruvoyltetrahydropterin/6-carboxytetrahydropterin synthase: PTS (104302367).
6) 6-Pyruvoyltetrahydropterin => Tetrahydrobiopterin. Tetrahydrobiopterin + 2 NADP+ <=> 6-Pyruvoyltetrahydropterin + 2 NADPH + 2 H+ (R08208, EC 1.1.1.153). Catalysed by sepiapterin reductase: SPR (104308646).

Reaction sequence 2
1) GTP => (8S)-3',8-Cyclo-7,8-dihydroguanosine 5'-triphosphate. GTP + S-Adenosyl-L-methionine + Reduced acceptor <=> (8S)-3',8-Cyclo-7,8-dihydroguanosine 5'-triphosphate + 5'-Deoxyadenosine + L-Methionine + Acceptor (R09394, EC 4.1.99.22). Catalysed by GTP 3',8-cyclase / cyclic pyranopterin monophosphate synthase: MOCS1 (104296244).
2) (8S)-3',8-Cyclo-7,8-dihydroguanosine 5'-triphosphate => Precursor Z. (8S)-3',8-Cyclo-7,8-dihydroguanosine 5'-triphosphate + H2O <=> Precursor Z + Diphosphate (R11372, EC 4.6.1.17). Catalysed by GTP 3',8-cyclase / cyclic pyranopterin monophosphate synthase: MOCS1.
3) Precursor Z => Molybdopterin. Precursor Z + 2 Thiocarboxy-[sulfur-carrier protein] <=> Molybdopterin + 2 Sulfur-carrier protein (R09395, EC 2.8.1.12). Catalysed by molybdopterin synthase catalytic subunit: MOCS2 (104304334).
4) Molybdopterin => Adenylated molybdopterin. ATP + Molybdopterin <=> Diphosphate + Adenylated molybdopterin (R09726, EC 2.7.7.75). Catalysed by gephyrin: GPHN (104306859).
5) Adenylated molybdopterin => Molybdoenzyme molybdenum cofactor. Adenylated molybdopterin + Molybdate <=> Molybdoenzyme molybdenum cofactor + AMP + H2O (R09735, EC 2.10.1.1). Catalysed by gephyrin: GPHN.

Reaction sequence 3 (genes listed for only part of it)
1) GTP => Formamidopyrimidine nucleoside triphosphate. Reaction R00428 (GCH1), as in step 1 of reaction sequence 1.
2) Formamidopyrimidine nucleoside triphosphate => 2,5-Diaminopyrimidine nucleoside triphosphate. Reaction R05046 (GCH1), as in step 2 of reaction sequence 1.
3) 2,5-Diaminopyrimidine nucleoside triphosphate => 2,5-Diamino-6-(5'-triphosphoryl-3',4'-trihydroxy-2'-oxopentyl)-amino-4-oxopyrimidine. Reaction R05048 (GCH1), as in step 3 of reaction sequence 1.
4) 2,5-Diamino-6-(5'-triphosphoryl-3',4'-trihydroxy-2'-oxopentyl)-amino-4-oxopyrimidine => 7,8-Dihydroneopterin 3'-triphosphate. Reaction R04639 (GCH1), as in step 4 of reaction sequence 1.
5) 7,8-Dihydroneopterin 3'-triphosphate => Dihydroneopterin phosphate. Reaction R04638. No gene is listed for this step.
6) Dihydroneopterin phosphate => 7,8-Dihydroneopterin. Reaction R04621. No gene is listed for this step.
- Alternative to steps 5-6: 7,8-Dihydroneopterin 3'-triphosphate => 7,8-Dihydroneopterin. 7,8-Dihydroneopterin 3'-triphosphate + 3 H2O <=> 7,8-Dihydroneopterin + 3 Orthophosphate (R04620, EC 3.1.3.1). Catalysed by alkaline phosphatase: 104302954, 104303012, ALPL (104309328).
7) 7,8-Dihydroneopterin => 6-(Hydroxymethyl)-7,8-dihydropterin. Reaction R03504. No gene is listed for this step.
8) 6-(Hydroxymethyl)-7,8-dihydropterin => 6-Hydroxymethyl-7,8-dihydropterin diphosphate. Reaction R03503. No gene is listed for this step.
9) From the product of step 7: 6-(Hydroxymethyl)-7,8-dihydropterin => Dihydropteroate. Reaction R03066. No gene is listed for this step.
10) From the product of step 8: 6-Hydroxymethyl-7,8-dihydropterin diphosphate => Dihydropteroate. Reaction R03067. No gene is listed for this step.
11) Dihydropteroate => Dihydrofolate. ATP + Dihydropteroate + L-Glutamate <=> ADP + Orthophosphate + Dihydrofolate (R02237, EC 6.3.2.17). Catalysed by folylpolyglutamate synthase: FPGS (104306522).
12) Dihydrofolate <=> Tetrahydrofolate. Tetrahydrofolate + NAD+ <=> Dihydrofolate + NADH + H+ (R00936, EC 1.5.1.3). Catalysed by dihydrofolate reductase: DHFR (104309372). Alternatively: Tetrahydrofolate + NADP+ <=> Dihydrofolate + NADPH + H+ (R00939, EC 1.5.1.3). Catalysed by dihydrofolate reductase: DHFR.

Further reactions
- 7,8-Dihydroneopterin 3'-triphosphate => 6-Carboxy-5,6,7,8-tetrahydropterin. 7,8-Dihydroneopterin 3'-triphosphate + H2O <=> 6-Carboxy-5,6,7,8-tetrahydropterin + Acetaldehyde + Triphosphate (R09959, EC 4.1.2.50). Catalysed by 6-pyruvoyltetrahydropterin/6-carboxytetrahydropterin synthase: PTS.
- Dihydrofolate <=> Folate. Dihydrofolate + NAD+ <=> Folate + NADH + H+ (R02235, EC 1.5.1.3). Catalysed by dihydrofolate reductase: DHFR.
- Folate => Tetrahydrofolate. Tetrahydrofolate + 2 NAD+ <=> Folate + 2 NADH + 2 H+ (R00937, EC 1.5.1.3). Catalysed by dihydrofolate reductase: DHFR.
- Tetrahydrofolate <=> THF-L-glutamate. ATP + Tetrahydrofolate + L-Glutamate <=> ADP + Orthophosphate + THF-L-glutamate (R00942, EC 6.3.2.17). Catalysed by folylpolyglutamate synthase: FPGS.
- Folate => Tetrahydrofolate. Tetrahydrofolate + 2 NADP+ <=> Folate + 2 NADPH + 2 H+ (R00940, EC 1.5.1.3). Catalysed by dihydrofolate reductase: DHFR.
- Dihydrofolate <=> Folate. Dihydrofolate + NADP+ <=> Folate + NADPH + H+ (R02236, EC 1.5.1.3). Catalysed by dihydrofolate reductase: DHFR.
- 6-Pyruvoyltetrahydropterin => 6-Lactoyl-5,6,7,8-tetrahydropterin. 6-Lactoyl-5,6,7,8-tetrahydropterin + NADP+ <=> 6-Pyruvoyltetrahydropterin + NADPH + H+ (R04285, EC 1.1.1.184, 1.1.1.21). Catalysed by aldehyde reductase: 104302298, 104304684, 104304685, 104304695; carbonyl reductase 1: CBR1 (104304938).
- 6-Lactoyl-5,6,7,8-tetrahydropterin => Tetrahydrobiopterin. Tetrahydrobiopterin + NADP+ <=> 6-Lactoyl-5,6,7,8-tetrahydropterin + NADPH + H+ (R01813, EC 1.1.1.153). Catalysed by sepiapterin reductase: SPR.
- Tetrahydrobiopterin => 4a-Hydroxytetrahydrobiopterin. L-Phenylalanine + Tetrahydrobiopterin + Oxygen <=> L-Tyrosine + 4a-Hydroxytetrahydrobiopterin (R07211, EC 1.14.16.1). Catalysed by phenylalanine-4-hydroxylase: PAH (104307292).
- 4a-Hydroxytetrahydrobiopterin => Dihydrobiopterin. 4a-Hydroxytetrahydrobiopterin <=> Dihydrobiopterin + H2O (R04734, EC 4.2.1.96). Catalysed by 4a-hydroxytetrahydrobiopterin dehydratase: PCBD1 (104308868), PCBD2 (104310194).
- Dihydrobiopterin <=> Tetrahydrobiopterin. Dihydrobiopterin + NADH + H+ <=> Tetrahydrobiopterin + NAD+ (R01793, EC 1.5.1.34). Catalysed by dihydropteridine reductase: QDPR (104309166).
- Tetrahydrobiopterin => 4a-Hydroxytetrahydrobiopterin. L-Tyrosine + Tetrahydrobiopterin + Oxygen <=> 3,4-Dihydroxy-L-phenylalanine + 4a-Hydroxytetrahydrobiopterin (R07212, EC 1.14.16.2). Catalysed by tyrosine 3-monooxygenase: 104296572, TH (104305808).
- Tetrahydrobiopterin => 4a-Hydroxytetrahydrobiopterin. L-Tryptophan + Tetrahydrobiopterin + Oxygen <=> 5-Hydroxy-L-tryptophan + 4a-Hydroxytetrahydrobiopterin (R07213, EC 1.14.16.4). Catalysed by tryptophan 5-monooxygenase: TPH2 (104300970), TPH1 (104304405).
- Dihydrobiopterin <=> Tetrahydrobiopterin. Dihydrobiopterin + NADPH + H+ <=> Tetrahydrobiopterin + NADP+ (R01794, EC 1.5.1.34). Catalysed by dihydropteridine reductase: QDPR.
- 7,8-Dihydrobiopterin => Tetrahydrobiopterin. Tetrahydrobiopterin + NADP+ <=> 7,8-Dihydrobiopterin + NADPH + H+ (R11765, EC 1.5.1.3). Catalysed by dihydrofolate reductase: DHFR.
- Sepiapterin => 7,8-Dihydrobiopterin. 7,8-Dihydrobiopterin + NADP+ <=> Sepiapterin + NADPH + H+ (R02975, EC 1.1.1.153, 1.1.1.184). Catalysed by sepiapterin reductase: SPR; carbonyl reductase 1: CBR1.
- 6-Pyruvoyltetrahydropterin => 6-(1'-Hydroxy-2'-oxopropyl)-tetrahydropterin. 6-(1'-Hydroxy-2'-oxopropyl)-tetrahydropterin + NADP+ <=> 6-Pyruvoyltetrahydropterin + NADPH + H+ (R11763, EC 1.1.1.153). Catalysed by sepiapterin reductase: SPR.
- 6-(1'-Hydroxy-2'-oxopropyl)-tetrahydropterin => Tetrahydrobiopterin. Tetrahydrobiopterin + NADP+ <=> 6-(1'-Hydroxy-2'-oxopropyl)-tetrahydropterin + NADPH + H+ (R11764, EC 1.1.1.21). Catalysed by aldehyde reductase: 104302298, 104304684, 104304685, 104304695.
- Molybdoenzyme molybdenum cofactor => Thio-molybdenum cofactor. Molybdoenzyme molybdenum cofactor + L-Cysteine + Reduced acceptor + H+ <=> Thio-molybdenum cofactor + L-Alanine + H2O + Acceptor (R11583, EC 2.8.1.9). Catalysed by molybdenum cofactor sulfurtransferase: MOCOS (104298612).
- THF-polyglutamate <=> THF-polyglutamate. ATP + THF-polyglutamate(n) + L-Glutamate <=> ADP + Orthophosphate + THF-polyglutamate(n+1) (R04241, EC 6.3.2.17). Catalysed by folylpolyglutamate synthase: FPGS.
- THF-polyglutamate => Tetrahydrofolate. THF-polyglutamate + (n-1) H2O <=> Tetrahydrofolate + (n-1) L-Glutamate (R04242, EC 3.4.19.9). Catalysed by gamma-glutamyl hydrolase: GGH (104303510).

This pathway is Folate biosynthesis - Dryobates pubescens (Downy woodpecker).
KEGG pathway dpub00790
Class: Metabolism > Metabolism of cofactors and vitamins

Modules complete in this genome
- Tetrahydrobiopterin biosynthesis, GTP => BH4 (M00842)
- Molybdenum cofactor biosynthesis, GTP => molybdenum cofactor (M00880)
